Translation factors in Caldithrix abyssi DSM 13497 LF13

Genome GCF_001886815.1 (Other_Bacteria); 14 of 21 orthologous groups present.

- SUI1, Translation initiation factor 1 (eIF-1/SUI1) (COG0023): Cabys_RS13965 (WP_006926749.1, 106 aa)
- TufA, Translation elongation factor EF-Tu, a GTPase (COG0050): Cabys_RS04150 (WP_006928897.1, 396 aa)
- Pth, Peptidyl-tRNA hydrolase (COG0193; EC 3.1.1.29): Cabys_RS05680 (WP_006929227.1, 192 aa)
  an N-acyl-L-alpha-aminoacyl-tRNA + H2O = an N-acyl-L-amino acid + a tRNA + H(+)
- PrfA, Protein chain release factor RF1 (COG0216): Cabys_RS03170 (WP_006928691.1, 359 aa)
- Efp, Translation elongation factor P (EF-P)/translation initiation factor 5A (eIF-5A) (COG0231): Cabys_RS13420 (WP_006926625.1, 188 aa)
- Tsf, Translation elongation factor EF-Ts (COG0264): Cabys_RS05095 (WP_006929088.1, 198 aa)
- InfC, Translation initiation factor IF-3 (COG0290): Cabys_RS12405 (WP_006930878.1, 168 aa)
- InfA, Translation initiation factor IF-1 (COG0361): Cabys_RS04340 (WP_006928934.1, 73 aa)
- FusA, Translation elongation factor EF-G, a GTPase (COG0480): Cabys_RS01560 (WP_006928315.1, 689 aa), Cabys_RS04215 (WP_006928909.1, 693 aa)
- InfB, Translation initiation factor IF-2, a GTPase (COG0532): Cabys_RS11580 (WP_006930661.1, 928 aa)
- GCD2, Translation initiation factor 2B subunit, eIF-2B alpha/beta/delta family (COG1184): Cabys_RS09010 (WP_006930026.1, 296 aa)
- PrfB, Protein chain release factor PrfB (COG1186): Cabys_RS17355 (WP_006928084.1, 367 aa)
- eRF1, Peptide chain release factor 1 (eRF1) (COG1503): Cabys_RS02330 (WP_006928500.1, 405 aa)
- SelB, Selenocysteine-specific translation elongation factor SelB (COG3276): Cabys_RS10255 (WP_006930300.1, 637 aa)
Not found in this genome: SUI2 (COG1093), GCD7 (COG1601), TIF6 (COG1976), EFB1 (COG2092), PrfC (COG4108), TEF1 (COG5256), GCD11 (COG5257)
